627089.4 (emmamglass/ProbioticsAndWomensHealth): Polycyclic aromatic hydrocarbon degradation
Organism: Mycobacterium simulans
5 reactions and 8 genes.
The model file names no subsystems; reactions are grouped by the subsystem or pathway that their identifiers have in BiGG, VMH, KEGG or MetaCyc, so a group may be only a fragment of its pathway.
Gene identifiers with a prefix, such as mkm:Mkms_5624, appear to be sequence matches in KEGG and can belong to other species.

1. rxn03921 (rxn03921_c), EC 1.2.1.-
   1-Hydroxy-2-naphthaldehyde + H2O + NAD ⇌ 1-Hydroxy-2-naphthoate + NADH + 2 H+  (cytosol)
   Genes: mkm:Mkms_5624

2. 1-Hydroxy-2-Naphthoate,Nadh:Oxygen Oxidoreductase (2-Hydroxylating, Decarboxylating) (rxn03906_c), EC 1.14.13.1, 1.14.13.135
   NADH + O2 + 2 H+ + 1-Hydroxy-2-naphthoate → 1,2-Naphthalenediol + H2O + NAD + CO2  (cytosol)
   Genes: sfla:SPHFLASMR4Y_02118

3. Phthalate,NADH:oxygen oxidoreductase (4,5-hydroxylating) (rxn02593_c), EC 1.14.12.7
   Phthalate + NADH + O2 + H+ → Phthalate-4,5-cis-dihydrodiol + NAD  (cytosol)
   Genes: buo:BRPE64_DCDS07120 or ceh:CEW89_13890

4. 3,4-Dihydroxyphthalate Carboxy-Lyase (3,4-Dihydroxybenzoate-Forming) (rxn01195_c), EC 4.1.1.69
   3,4-Dihydroxyphthalate + H+ → Protocatechuate + CO2  (cytosol)
   Genes: mmc:Mmcs_1684

5. R09227 (rxn16089_c), EC 1.14.12.-
   NADH + O2 + H+ + Phthalate → Phthalate 3,4-cis-dihydrodiol + NAD  (cytosol)
   Genes: msp:Mspyr1_01440 or mgi:Mflv_0595 or mhib:MHIB_21350

Genes: mkm:Mkms_5624, buo:BRPE64_DCDS07120, ceh:CEW89_13890, sfla:SPHFLASMR4Y_02118, mmc:Mmcs_1684, msp:Mspyr1_01440, mgi:Mflv_0595, mhib:MHIB_21350